A KEGG organism pathway
Organism: Acidipropionibacterium virtanenii (Prokaryotes > Bacteria > Actinomycetota > Acidipropionibacterium)
Projected from a reference pathway through KEGG orthologs, so not all of it need apply to this organism.

[Reactions]
* L-Cysteate => Taurine. L-Cysteate <=> Taurine + CO2 (R01682, EC 4.1.1.15). Catalysed by glutamate decarboxylase: gadB (JS278_01880).
* L-Alanine <=> Pyruvate. L-Alanine + NAD+ + H2O <=> Pyruvate + Ammonia + NADH + H+ (R00396, EC 1.4.1.1). Catalysed by alanine dehydrogenase: ald_1 (JS278_00201), ald_2 (JS278_00368).
* 3-Sulfino-L-alanine => Hypotaurine. 3-Sulfino-L-alanine <=> Hypotaurine + CO2 (R02466, EC 4.1.1.15). Catalysed by glutamate decarboxylase: gadB.

This pathway is Taurine and hypotaurine metabolism - Acidipropionibacterium virtanenii.
KEGG pathway acij00430
Class: Metabolism > Metabolism of other amino acids
